Organism: Zobellia amurskyensis. Proteins placed by automatic annotation (unreviewed entries).

Sub-pathway: protoheme from protoporphyrin-IX
Step 1 of 1: protoporphyrin ferrochelatase (EC 4.98.1.1); coproporphyrin ferrochelatase (EC 4.99.1.9). Genes: hemH (D9O36_15780, A0A7X3D3A7)
  heme b + 2 H(+) = protoporphyrin IX + Fe(2+) [RHEA:22584]
  Fe-coproporphyrin III + 2 H(+) = coproporphyrin III + Fe(2+) [RHEA:49572]

Pathway: protoheme biosynthesis (porphyrin-containing compound metabolism) in Zobellia amurskyensis.
